A KEGG organism pathway
Organism: Muriicola soli (Prokaryotes > Bacteria > Bacteroidota > Muriicola)
Projected from a reference pathway through KEGG orthologs, so not all of it need apply to this organism.

Reaction sequence 1
1. Pantothenate => D-4'-Phosphopantothenate. ATP + Pantothenate <=> ADP + D-4'-Phosphopantothenate (R03018, EC 2.7.1.33). Catalysed by type III pantothenate kinase: EQY75_11060.
2. D-4'-Phosphopantothenate => (R)-4'-Phosphopantothenoyl-L-cysteine. CTP + D-4'-Phosphopantothenate + L-Cysteine <=> CMP + Diphosphate + (R)-4'-Phosphopantothenoyl-L-cysteine (R04231, EC 6.3.2.5). Catalysed by phosphopantothenoylcysteine decarboxylase / phosphopantothenate---cysteine ligase: coaBC (EQY75_07420).
3. (R)-4'-Phosphopantothenoyl-L-cysteine => Pantetheine 4'-phosphate. (R)-4'-Phosphopantothenoyl-L-cysteine <=> Pantetheine 4'-phosphate + CO2 (R03269, EC 4.1.1.36). Catalysed by phosphopantothenoylcysteine decarboxylase / phosphopantothenate---cysteine ligase: coaBC.
4. Pantetheine 4'-phosphate <=> Dephospho-CoA. ATP + Pantetheine 4'-phosphate <=> Diphosphate + Dephospho-CoA (R03035, EC 2.7.7.3). Catalysed by pantetheine-phosphate adenylyltransferase: EQY75_02520.
5. Dephospho-CoA => CoA. ATP + Dephospho-CoA <=> ADP + CoA (R00130, EC 2.7.1.24). Catalysed by dephospho-CoA kinase: EQY75_07390.

Reaction sequence 2 (genes listed for only part of it)
1. L-Valine <=> 3-Methyl-2-oxobutanoic acid. L-Valine + 2-Oxoglutarate <=> 3-Methyl-2-oxobutanoic acid + L-Glutamate (R01214, EC 2.6.1.42). Catalysed by branched-chain amino acid aminotransferase: EQY75_04815, EQY75_09230.
2. 3-Methyl-2-oxobutanoic acid => 2-Dehydropantoate. 5,10-Methylenetetrahydrofolate + 3-Methyl-2-oxobutanoic acid + H2O <=> Tetrahydrofolate + 2-Dehydropantoate (R01226, EC 2.1.2.11). Catalysed by 3-methyl-2-oxobutanoate hydroxymethyltransferase: panB (EQY75_07175).
3. 2-Dehydropantoate <=> (R)-Pantoate. Reaction R02472. No gene is listed for this step.
4. New starting compound: L-Aspartate => beta-Alanine. L-Aspartate <=> beta-Alanine + CO2 (R00489, EC 4.1.1.11). Catalysed by aspartate 1-decarboxylase: EQY75_11910.
5. (R)-Pantoate + beta-Alanine => Pantothenate. ATP + (R)-Pantoate + beta-Alanine <=> AMP + Diphosphate + Pantothenate (R02473, EC 6.3.2.1). Catalysed by pantoate--beta-alanine ligase: EQY75_11905.

Further reactions
* 3-Aminopropanal => beta-Alanine. 3-Aminopropanal + NAD+ + H2O <=> beta-Alanine + NADH + H+ (R00904, EC 1.2.1.3). Catalysed by aldehyde dehydrogenase (NAD+): EQY75_05745.
* CoA + Apo-[acyl-carrier protein] => Acyl-carrier protein + Adenosine 3',5'-bisphosphate. CoA + Apo-[acyl-carrier protein] <=> Adenosine 3',5'-bisphosphate + Acyl-carrier protein (R01625, EC 2.7.8.-). Catalysed by 4'-phosphopantetheinyl transferase: EQY75_04735, EQY75_11745.
* Acyl-carrier protein => Pantetheine 4'-phosphate + Apo-[acyl-carrier protein]. Acyl-carrier protein + H2O <=> Pantetheine 4'-phosphate + Apo-[acyl-carrier protein] (R01623, EC 3.1.4.14). Catalysed by acyl carrier protein phosphodiesterase: EQY75_05910.
* Pyruvate => (S)-2-Acetolactate. (S)-2-Acetolactate + CO2 <=> 2 Pyruvate (R00226, EC 2.2.1.6). Catalysed by acetolactate synthase I/II/III large subunit: ilvB (EQY75_05755); acetolactate synthase I/III small subunit: ilvN (EQY75_05760).
* (S)-2-Acetolactate => (R)-2,3-Dihydroxy-3-methylbutanoate. (R)-2,3-Dihydroxy-3-methylbutanoate + NADP+ <=> (S)-2-Acetolactate + NADPH + H+ (R04439, EC 1.1.1.86). Catalysed by ketol-acid reductoisomerase: EQY75_05765.
* (R)-2,3-Dihydroxy-3-methylbutanoate => 3-Methyl-2-oxobutanoic acid. (R)-2,3-Dihydroxy-3-methylbutanoate <=> 3-Methyl-2-oxobutanoic acid + H2O (R04441, EC 4.2.1.9). Catalysed by dihydroxy-acid dehydratase: ilvD (EQY75_05750).
* 3-Ureidopropionate => beta-Alanine. 3-Ureidopropionate + H2O <=> beta-Alanine + CO2 + Ammonia (R00905, EC 3.5.1.6). Catalysed by beta-ureidopropionase / N-carbamoyl-L-amino-acid hydrolase: EQY75_03835.
* Pantetheine => Pantetheine 4'-phosphate. ATP + Pantetheine <=> ADP + Pantetheine 4'-phosphate (R02971, EC 2.7.1.33). Catalysed by type III pantothenate kinase: EQY75_11060.
* N-((R)-Pantothenoyl)-L-cysteine => (R)-4'-Phosphopantothenoyl-L-cysteine. ATP + N-((R)-Pantothenoyl)-L-cysteine <=> ADP + (R)-4'-Phosphopantothenoyl-L-cysteine (R04391, EC 2.7.1.33). Catalysed by type III pantothenate kinase: EQY75_11060.

Name of this pathway: Pantothenate and CoA biosynthesis - Muriicola soli
KEGG pathway mur00770
Class: Metabolism > Metabolism of cofactors and vitamins

Modules complete in this genome
* Valine/isoleucine biosynthesis, pyruvate => valine / 2-oxobutanoate => isoleucine (M00019)
* Coenzyme A biosynthesis, pantothenate => CoA (M00120)
